A KEGG organism pathway
Organism: Pontivivens ytuae (Prokaryotes > Bacteria > Alphaproteobacteria > Pontivivens)
Projected from a reference pathway through KEGG orthologs, so not all of it need apply to this organism.

Reaction sequence 1 (genes listed for only part of it)
(1) GTP => 2,5-Diamino-6-(5-phospho-D-ribosylamino)pyrimidin-4(3H)-one. GTP + 4 H2O <=> Formate + 2,5-Diamino-6-(5-phospho-D-ribosylamino)pyrimidin-4(3H)-one + 2 Orthophosphate (R00425, EC 3.5.4.25). Catalysed by GTP cyclohydrolase II: ribA (I0K15_06815); 3,4-dihydroxy 2-butanone 4-phosphate synthase / GTP cyclohydrolase II: ribB (I0K15_00440).
(2) 2,5-Diamino-6-(5-phospho-D-ribosylamino)pyrimidin-4(3H)-one => 5-Amino-6-(5'-phosphoribosylamino)uracil. 2,5-Diamino-6-(5-phospho-D-ribosylamino)pyrimidin-4(3H)-one + H2O <=> 5-Amino-6-(5'-phosphoribosylamino)uracil + Ammonia (R03459, EC 3.5.4.26). Catalysed by diaminohydroxyphosphoribosylaminopyrimidine deaminase / 5-amino-6-(5-phosphoribosylamino)uracil reductase: ribD (I0K15_01945), I0K15_13270.
(3) 5-Amino-6-(5'-phosphoribosylamino)uracil => 5-Amino-6-(5'-phospho-D-ribitylamino)uracil. 5-Amino-6-(5'-phospho-D-ribitylamino)uracil + NADP+ <=> 5-Amino-6-(5'-phosphoribosylamino)uracil + NADPH + H+ (R03458, EC 1.1.1.193). Catalysed by diaminohydroxyphosphoribosylaminopyrimidine deaminase / 5-amino-6-(5-phosphoribosylamino)uracil reductase: ribD, I0K15_13270.
(4) 5-Amino-6-(5'-phospho-D-ribitylamino)uracil => 5-Amino-6-(1-D-ribitylamino)uracil. Reaction R07280. No gene is listed for this step.
(5) New starting compound: D-Ribulose 5-phosphate => L-3,4-Dihydroxybutan-2-one 4-phosphate. D-Ribulose 5-phosphate <=> L-3,4-Dihydroxybutan-2-one 4-phosphate + Formate (R07281, EC 4.1.99.12). Catalysed by 3,4-dihydroxy 2-butanone 4-phosphate synthase / GTP cyclohydrolase II: ribB.
(6) 5-Amino-6-(1-D-ribitylamino)uracil + L-3,4-Dihydroxybutan-2-one 4-phosphate => 6,7-Dimethyl-8-(D-ribityl)lumazine. 5-Amino-6-(1-D-ribitylamino)uracil + L-3,4-Dihydroxybutan-2-one 4-phosphate <=> 6,7-Dimethyl-8-(D-ribityl)lumazine + 2 H2O + Orthophosphate (R04457, EC 2.5.1.78). Catalysed by 6,7-dimethyl-8-ribityllumazine synthase: I0K15_00445, I0K15_12905.
(7) 6,7-Dimethyl-8-(D-ribityl)lumazine => Riboflavin. 2 6,7-Dimethyl-8-(D-ribityl)lumazine <=> Riboflavin + 5-Amino-6-(1-D-ribitylamino)uracil (R00066, EC 2.5.1.9). Catalysed by riboflavin synthase: I0K15_00430.
(8) Riboflavin => FMN. ATP + Riboflavin <=> ADP + FMN (R00549, EC 2.7.1.26). Catalysed by riboflavin kinase / FMN adenylyltransferase: I0K15_08760.
(9) FMN => FAD. ATP + FMN <=> Diphosphate + FAD (R00161, EC 2.7.7.2). Catalysed by riboflavin kinase / FMN adenylyltransferase: I0K15_08760.

Further reactions
- Reduced FMN => Dimethylbenzimidazole. Reduced FMN + Oxygen <=> Dimethylbenzimidazole + D-Erythrose 4-phosphate + H2O (R09083, EC 1.13.11.79). Catalysed by 5,6-dimethylbenzimidazole synthase: bluB (I0K15_13885).
- Dimethylallyl diphosphate => Dimethylallyl phosphate. Dimethylallyl diphosphate + H2O <=> Dimethylallyl phosphate + Orthophosphate (R12896, EC 3.6.1.-). Catalysed by ADP-ribose diphosphatase: I0K15_00540.
- Prenol => Dimethylallyl phosphate. Prenol + ATP <=> Dimethylallyl phosphate + ADP (R12897, EC 2.7.1.-). Catalysed by hydroxyethylthiazole kinase: thiM (I0K15_13355).

This pathway is Riboflavin metabolism - Pontivivens ytuae.
KEGG pathway poz00740
Class: Metabolism > Metabolism of cofactors and vitamins
